One subsystem of EMBL GEMs Hirschia maritima DSM 19733, a genome-scale metabolic model of Hirschia maritima DSM 19733: 5 reactions and 6 genes.
The model file names no subsystems; reactions are grouped by the subsystem or pathway that their identifiers have in BiGG, VMH, KEGG or MetaCyc, so a group may be only a fragment of its pathway.

1. Malic enzyme (NADP), EC 1.1.1.40
   L-Malate + NADP+ -> CO2 + NADPH + Pyruvate  (cytosol)
   Genes: WP_018997367.1

2. Inorganic diphosphatase, EC 3.6.1.1
   H2O + Diphosphate -> H+ + 2 Phosphate  (cytosol)
   Genes: WP_018996294.1 or WP_018996722.1 or WP_018997456.1

3. Inorganic triphosphatase, EC 3.6.1.25
   H2O + Inorganic triphosphate -> H+ + Phosphate + Diphosphate  (cytosol)
   Genes: WP_018996294.1 or WP_018996722.1

4. Phosphoenolpyruvate carboxylase, EC 4.1.1.31
   CO2 + H2O + Phosphoenolpyruvate -> H+ + Oxaloacetate + Phosphate  (cytosol)
   Genes: WP_018996122.1

5. Phosphoenolpyruvate carboxykinase, EC 4.1.1.49
   ATP + Oxaloacetate -> ADP + CO2 + Phosphoenolpyruvate  (cytosol)
   Genes: WP_018996071.1

Genes: WP_018997367.1, WP_018996294.1, WP_018996722.1, WP_018997456.1, WP_018996122.1, WP_018996071.1

Subsystem: Anaplerotic Reactions